Organism: Marinobacterium marinum. Proteins placed by automatic annotation (unreviewed entries).

Sub-pathway: adenosylcobalamin from cob(II)yrinate a,c-diamide
Step 2 of 7: corrinoid adenosyltransferase (EC 2.5.1.17). Genes: cobO (H1S06_15290, A0A7W1X0V1)
  2 cob(II)alamin + reduced [electron-transfer flavoprotein] + 2 ATP = 2 adenosylcob(III)alamin + 2 triphosphate + oxidized [electron-transfer flavoprotein] + 3 H(+) [RHEA:28671]
  2 cob(II)yrinate a,c diamide + reduced [electron-transfer flavoprotein] + 2 ATP = 2 adenosylcob(III)yrinate a,c-diamide + 2 triphosphate + oxidized [electron-transfer flavoprotein] + 3 H(+) [RHEA:11528]
Step 5 of 7: adenosylcobinamide-phosphate guanylyltransferase (EC 2.7.7.62); adenosylcobinamide kinase (EC 2.7.1.156). Genes: cobU (H1S06_15340, A0A7W1X0T2)
  adenosylcob(III)inamide phosphate + GTP + H(+) = adenosylcob(III)inamide-GDP + diphosphate [RHEA:22712]
  adenosylcob(III)inamide + ATP = adenosylcob(III)inamide phosphate + ADP + H(+) [RHEA:15769]
  adenosylcob(III)inamide + GTP = adenosylcob(III)inamide phosphate + GDP + H(+) [RHEA:15765]
Step 7 of 7: adenosylcobinamide-GDP ribazoletransferase (EC 2.7.8.26). Genes: cobS (H1S06_15355, A0A7W1X0P2)
  alpha-ribazole 5'-phosphate + adenosylcob(III)inamide-GDP = adenosylcob(III)alamin 5'-phosphate + GMP + H(+) [RHEA:23560]
  alpha-ribazole + adenosylcob(III)inamide-GDP = adenosylcob(III)alamin + GMP + H(+) [RHEA:16049]

Sub-pathway: precorrin-2 from uroporphyrinogen III
Step 1 of 1: uroporphyrinogen-III C-methyltransferase (EC 2.1.1.107); precorrin-2 dehydrogenase (EC 1.3.1.76); sirohydrochlorin ferrochelatase (EC 4.99.1.4). Genes: cobA (H1S06_04950, A0A7W1WWX1)
  uroporphyrinogen III + 2 S-adenosyl-L-methionine = precorrin-2 + 2 S-adenosyl-L-homocysteine + H(+) [RHEA:32459]
  precorrin-2 + NAD(+) = sirohydrochlorin + NADH + 2 H(+) [RHEA:15613]
  siroheme + 2 H(+) = sirohydrochlorin + Fe(2+) [RHEA:24360]

Not placed at a step:
Member: threonine-phosphate decarboxylase (EC 4.1.1.81). Genes: H1S06_15305 (A0A7W1X0N6)
  O-phospho-L-threonine + H(+) = (R)-1-aminopropan-2-yl phosphate + CO2 [RHEA:11492]
Other members. Genes: cobD (H1S06_15300, A0A7W1X0Q9), cobQ (H1S06_15310, A0A7W2AC92)

Pathway: adenosylcobalamin biosynthesis (cofactor biosynthesis) in Marinobacterium marinum.
